A KEGG organism pathway
Organism: Psychroserpens ponticola (Prokaryotes > Bacteria > Bacteroidota > Psychroserpens)
Projected from a reference pathway through KEGG orthologs, so not all of it need apply to this organism.

[Reactions]
L-Selenocysteine => L-Alanine + Hydrogen selenide. L-Selenocysteine + Reduced acceptor <=> Hydrogen selenide + L-Alanine + Acceptor (R03599, EC 4.4.1.16). Catalysed by cysteine desulfurase / selenocysteine lyase: MUN68_017520.
Selenate => Adenylyl selenate. ATP + Selenate <=> Diphosphate + Adenylyl selenate (R04929, EC 2.7.7.4). Catalysed by sulfate adenylyltransferase subunit 1: MUN68_016475; sulfate adenylyltransferase subunit 2: MUN68_016480.
Se-Methyl-L-selenocysteine => Methaneselenol. Se-Methyl-L-selenocysteine + H2O <=> Pyruvate + Ammonia + Methaneselenol (R09366, EC 4.4.1.1). Catalysed by cystathionine gamma-lyase: MUN68_004935.
L-Selenocystathionine => Selenohomocysteine. L-Selenocystathionine + H2O <=> Selenohomocysteine + Ammonia + Pyruvate (R04941, EC 4.4.1.13). Catalysed by cysteine-S-conjugate beta-lyase: MUN68_015730.
Selenohomocysteine => L-Selenomethionine. Selenohomocysteine + 5-Methyltetrahydropteroyltri-L-glutamate <=> L-Selenomethionine + Tetrahydropteroyltri-L-glutamate (R09365, EC 2.1.1.13). Catalysed by 5-methyltetrahydrofolate--homocysteine methyltransferase: MUN68_001345, metH (MUN68_001350).
L-Selenomethionine => Methaneselenol. L-Selenomethionine + H2O <=> Methaneselenol + Ammonia + 2-Oxobutanoate (R04770, EC 4.4.1.1, 4.4.1.11). Catalysed by cystathionine gamma-lyase: MUN68_004935; methionine-gamma-lyase: MUN68_010280.
L-Selenomethionine => Selenomethionyl-tRNA(Met). ATP + L-Selenomethionine + tRNA(Met) <=> AMP + Diphosphate + Selenomethionyl-tRNA(Met) (R04773, EC 6.1.1.10). Catalysed by methionyl-tRNA synthetase: metG (MUN68_015805).
Selenite => Hydrogen selenide. Hydrogen selenide + 3 NADP+ + 3 H2O <=> Selenite + 3 NADPH + 5 H+ (R03596, EC 1.8.1.9). Catalysed by thioredoxin reductase (NADPH): trxB (MUN68_003700), MUN68_015060.
Methylselenic acid => Methaneselenol. 2 NADPH + 2 H+ + Methylselenic acid <=> 2 NADP+ + 2 H2O + Methaneselenol (R09372, EC 1.8.1.9). Catalysed by thioredoxin reductase (NADPH): trxB, MUN68_015060.

This pathway is Selenocompound metabolism - Psychroserpens ponticola.
KEGG pathway ppon00450
Class: Metabolism > Metabolism of other amino acids
